Alternate Carbon Metabolism in Anaerobranca californiensis DSM 14826
Subsystem of EMBL GEMs Anaerobranca californiensis DSM 14826, a genome-scale metabolic model of Anaerobranca californiensis DSM 14826. It holds 61 reactions and 49 genes.
The model file names no subsystems; reactions are grouped by the subsystem or pathway that their identifiers have in BiGG, VMH, KEGG or MetaCyc, so a group may be only a fragment of its pathway.

1. 5-dehydro-D-gluconate reductase (5DGLCNR), EC 1.1.1.69
   5-Dehydro-D-gluconate + H+ + Nicotinamide adenine dinucleotide phosphate - reduced ⇌ D-Gluconate + Nicotinamide adenine dinucleotide phosphate  (cytosol)
   Genes: WP_072908325.1

2. Arbutin 6-phosphate glucohydrolase (AB6PGH), EC 3.2.1.86
   Arbutin 6-phosphate + H2O → D-Glucose 6-phosphate + Hydroquinone  (cytosol)
   Genes: WP_072908235.1

3. Phosphoglucomutase (PGMT), EC 5.4.2.5
   D-Glucose 1-phosphate ⇌ D-Glucose 6-phosphate  (cytosol)
   Genes: WP_072906695.1 or WP_072907883.1 or WP_072908140.1

4. Alpha,alpha-trehalose-phosphate synthase (UDP-forming) (TRE6PS), EC 2.4.1.15
   D-Glucose 6-phosphate + UDPglucose → H+ + Alpha,alpha'-Trehalose 6-phosphate + UDP  (cytosol)

5. Trehalose-6-phosphate hydrolase (TRE6PH), EC 3.2.1.93
   H2O + Alpha,alpha'-Trehalose 6-phosphate → D-Glucose 6-phosphate + D-Glucose  (cytosol)
   Genes: WP_072906597.1

6. Acetyl-CoA:acetoacetyl-CoA transferase (ACACCT), EC 2.8.3.8
   Acetoacetate + Acetyl-CoA → Acetoacetyl-CoA + Acetate  (cytosol)
   Genes: WP_072906099.1 and WP_072906101.1

7. Alcohol dehydrogenase (methanol) (ALCD1), EC 1.1.1.244
   Methanol + Nicotinamide adenine dinucleotide ⇌ Formaldehyde + H+ + Nicotinamide adenine dinucleotide - reduced  (cytosol)

8. Alcohol dehydrogenase (glycerol) (ALCD19), EC 1.1.1.72
   D-Glyceraldehyde + H+ + Nicotinamide adenine dinucleotide - reduced ⇌ Glycerol + Nicotinamide adenine dinucleotide  (cytosol)

9. Glycerol kinase (GLYK), EC 2.7.1.30
   ATP + Glycerol → ADP + Glycerol 3-phosphate + H+  (cytosol)
   Genes: WP_072908429.1

10. Allantoate amidohydrolase (ALLTAMH), EC 3.5.3.9
   Allantoate + 2 H+ + 2 H2O → CO2 + 2 Ammonium + (-)-Ureidoglycolate  (cytosol)

11. Ureidoglycolate dehydrogenase (URDGLYCD), EC 1.1.1.350
   Nicotinamide adenine dinucleotide + (-)-Ureidoglycolate → H+ + Nicotinamide adenine dinucleotide - reduced + Oxalureate  (cytosol)
   Genes: WP_072906193.1

12. N-acetyl-D-mannosamine kinase (AMANK), EC 2.7.1.60
   N-Acetyl-D-mannosamine + ATP → N-Acetyl-D-mannosamine 6-phosphate + ADP + H+  (cytosol)
   Genes: WP_072907138.1

13. N-acetylmannosamine 6-phosphate epimerase (AMANAPEr), EC 5.1.3.9
   N-Acetyl-D-mannosamine 6-phosphate ⇌ N-Acetyl-D-glucosamine 6-phosphate  (cytosol)

14. N-acetylglucosamine-6-phosphate deacetylase (AGDC), EC 3.5.1.25
   N-Acetyl-D-glucosamine 6-phosphate + H2O → Acetate + D-Glucosamine 6-phosphate  (cytosol)
   Genes: WP_072908306.1

15. Glucosamine-6-phosphate deaminase (G6PDA), EC 3.5.99.6
   D-Glucosamine 6-phosphate + H2O → D-Fructose 6-phosphate + Ammonium  (cytosol)
   Genes: WP_072908307.1

16. Mannose-6-phosphate isomerase (MAN6PI), EC 5.3.1.8
   D-Mannose 6-phosphate ⇌ D-Fructose 6-phosphate  (cytosol)
   Genes: WP_072906940.1

17. L-fucose isomerase (ARABDI), EC 5.3.1.3
   D Arabinose ⇌ D-Ribulose  (cytosol)
   Genes: WP_072907669.1

18. Arginine deiminase (ARGDr), EC 3.5.3.6
   L-Arginine + H2O → L-Citrulline + Ammonium  (cytosol)
   Genes: WP_072906706.1

19. 6-phospho-beta-glucosidase (BGLA1)
   H2O + 6pgg c → D-Glucose 6-phosphate + D-Glucose  (cytosol)
   Genes: WP_072908235.1

20. Acetyl-CoA:butyrate-CoA transferase (BUTCT), EC 2.8.3.8
   Acetyl-CoA + Butyrate (n-C4:0) → Acetate + Butanoyl-CoA  (cytosol)
   Genes: WP_072906099.1 and WP_072906101.1

21. 3,5-cyclic-nucleotide phosphodiesterase (CDGUNPD)
   H2O + Cyclic diguanosine monophosphate → H+ + 5-Phosphoguanylyl(3->5)guanosine  (cytosol)
   Genes: WP_072906658.1 or WP_072907944.1 or WP_072908002.1 or WP_072908045.1 or WP_072908674.1 or WP_084672357.1

22. Cytidine hydrolase (CYTDH), EC 3.2.2.8
   Cytidine + H2O → Cytosine + D-Ribose  (cytosol)
   Genes: WP_072907877.1

23. Ribokinase (RBK), EC 2.7.1.15
   ATP + D-Ribose → ADP + H+ + Alpha-D-Ribose 5-phosphate  (cytosol)
   Genes: WP_072907600.1 or WP_072907952.1

24. Phosphopentomutase (PPM), EC 5.4.2, 5.4.2.2, 5.4.2.7
   Alpha-D-Ribose 1-phosphate ⇌ Alpha-D-Ribose 5-phosphate  (cytosol)
   Genes: WP_072905722.1 or WP_072907883.1

25. 2-dehydro-3-deoxygluconokinase (DDGLK), EC 2.7.1.45
   2-Dehydro-3-deoxy-D-gluconate + ATP → 2-Dehydro-3-deoxy-D-gluconate 6-phosphate + ADP + H+  (cytosol)
   Genes: WP_072905164.1

26. Deoxyribokinase (DRBK), EC 2.7.1.15
   ATP + Deoxyribose → 2-Deoxy-D-ribose 5-phosphate + ADP + H+  (cytosol)
   Genes: WP_072907952.1

27. Deoxyribose-phosphate aldolase (DRPA), EC 4.1.2.4
   2-Deoxy-D-ribose 5-phosphate → Acetaldehyde + Glyceraldehyde 3-phosphate  (cytosol)
   Genes: WP_072906902.1

28. Tagatose-bisphosphate aldolase (TGBPA), EC 4.1.2.40
   D-Tagatose 1,6-biphosphate ⇌ Dihydroxyacetone phosphate + Glyceraldehyde 3-phosphate  (cytosol)

29. Phosphopentomutase 2 (deoxyribose) (PPM2), EC 5.4.2.7
   2-Deoxy-D-ribose 1-phosphate ⇌ 2-Deoxy-D-ribose 5-phosphate  (cytosol)
   Genes: WP_072905722.1

30. Beta-fructofuranosidase (FFSD), EC 3.2.1.26
   H2O + Sucrose 6-phosphate → D-Fructose + D-Glucose 6-phosphate  (cytosol)
   Genes: WP_072906662.1

31. Hexokinase (D-fructose:ATP) (HEX7), EC 2.7.1.4
   ATP + D-Fructose → ADP + D-Fructose 6-phosphate + H+  (cytosol)
   Genes: WP_072906668.1

32. A-galactosidase (melibiose) (GALS3), EC 3.2.1.22
   H2O + Melibiose → D-Galactose + D-Glucose  (cytosol)
   Genes: WP_072905142.1 or WP_072908458.1

33. Galactokinase (GALKr), EC 2.7.1.6
   ATP + D-Galactose ⇌ ADP + Alpha-D-Galactose 1-phosphate + H+  (cytosol)
   Genes: WP_084672303.1

34. Galactitol-1-phosphate dehydrogenase (GLTPD), EC 1.1.1.251, 1.1.1.
   Galactitol 1-phosphate + Nicotinamide adenine dinucleotide ⇌ H+ + Nicotinamide adenine dinucleotide - reduced + D-Tagatose 6-phosphate  (cytosol)

35. Phosphofructokinase (PFK_2), EC 2.7.1.56
   ATP + D-Tagatose 6-phosphate → ADP + H+ + D-Tagatose 1,6-biphosphate  (cytosol)
   Genes: WP_072906486.1

36. Acetyl-CoA:hexanoate-CoA transferase (HXCT), EC 2.8.3.8
   Acetyl-CoA + Hexanoate (n-C6:0) → Acetate + Hexanoyl-CoA (n-C6:0CoA)  (cytosol)
   Genes: WP_072906099.1 and WP_072906101.1

37. B-galactosidase (LACZ), EC 3.2.1.23
   H2O + Lactose → D-Galactose + D-Glucose  (cytosol)
   Genes: WP_072905140.1

38. 2-Oxobutanoate formate lyase (OBTFL), EC 2.3.1.54
   2-Oxobutanoate + Coenzyme A → Formate + Propanoyl-CoA  (cytosol)
   Genes: WP_072905992.1 and WP_072905994.1

39. Pyruvate synthase (POR3b)
   2-Oxobutanoate + Coenzyme A + Ferredoxin (oxidized form 4:2) ⇌ CO2 + H+ + Propanoyl-CoA + Ferredoxin (reduced form 4:2)  (cytosol)
   Genes: WP_072905736.1 and WP_072905737.1 and WP_072905739.1 and WP_072905741.1

40. 4-methyl-2-oxopentaoate dehydrogenase (ferredoxin) (VOR1b)
   4-Methyl-2-oxopentanoate + Coenzyme A + Ferredoxin (oxidized form 4:2) ⇌ CO2 + H+ + Isovaleryl-CoA + Ferredoxin (reduced form 4:2)  (cytosol)
   Genes: WP_072905736.1 and WP_072905737.1 and WP_072905739.1 and WP_072905741.1

41. 3-methyl-2-oxobutanoate dehydrogenase (ferredoxin) (VOR2b)
   3-Methyl-2-oxobutanoate + Coenzyme A + Ferredoxin (oxidized form 4:2) ⇌ CO2 + H+ + Isobutyryl-CoA + Ferredoxin (reduced form 4:2)  (cytosol)
   Genes: WP_072905736.1 and WP_072905737.1 and WP_072905739.1 and WP_072905741.1

42. 3-methyl-2-oxopentanoate dehydrogenase (ferredoxin) (VOR3b)
   (S)-3-Methyl-2-oxopentanoate + Coenzyme A + Ferredoxin (oxidized form 4:2) ⇌ CO2 + H+ + 2-Methylbutanoyl-CoA + Ferredoxin (reduced form 4:2)  (cytosol)
   Genes: WP_072905736.1 and WP_072905737.1 and WP_072905739.1 and WP_072905741.1

43. 3-oxoacid CoA-transferase (Succinyl-CoA: 3-methylbutanoate) (OCOAT2r)
   Succinyl-CoA + 3-Methylbutanoic acid ⇌ Succinate + Isovaleryl-CoA  (cytosol)
   Genes: WP_072907189.1

44. Phosphate acetyltransferase (PTA2), EC 2.3.1.8
   Phosphate + Propanoyl-CoA → Coenzyme A + Propanoyl phosphate  (cytosol)

45. Propionate kinase (PPAKr), EC 2.7.2.15
   ADP + Propanoyl phosphate ⇌ ATP + Propionate (n-C3:0)  (cytosol)
   Genes: WP_072905458.1

46. Acetate-CoA ligase (ADP-forming) (ACCOAL), EC 6.2.1.13
   ATP + Coenzyme A + Propionate (n-C3:0) → ADP + Phosphate + Propanoyl-CoA  (cytosol)

47. Phosphoglycolate phosphatase (PGLYCP), EC 3.1.3.18
   2-Phosphoglycolate + H2O → Glycolate + Phosphate  (cytosol)
   Genes: WP_072905937.1

48. Phosphomannomutase (PMANM), EC 5.4.2.8
   D-Mannose 1-phosphate ⇌ D-Mannose 6-phosphate  (cytosol)
   Genes: WP_072907883.1 or WP_084672431.1

49. Sucrose hydrolyzing enzyme (SUCR), EC 3.2.1.48
   H2O + Sucrose → D-Fructose + D-Glucose  (cytosol)
   Genes: WP_072906662.1

50. Tartronate semialdehyde reductase (TRSARr), EC 1.1.1.60
   2-Hydroxy-3-oxopropanoate + H+ + Nicotinamide adenine dinucleotide - reduced ⇌ (R)-Glycerate + Nicotinamide adenine dinucleotide  (cytosol)

51. UDPglucose 4-epimerase (UDPG4E), EC 5.1.3.2
   UDPglucose ⇌ UDPgalactose  (cytosol)
   Genes: WP_072908490.1 or WP_072908498.1 or WP_084672532.1

52. Uridine hydrolase (URIH), EC 3.2.2.3
   H2O + Uridine → D-Ribose + Uracil  (cytosol)
   Genes: WP_072907877.1

53. Amylomaltase (maltotriose) (AMALT1), EC 2.4.1.25
   Maltose + Maltotriose → D-Glucose + Maltotetraose  (cytosol)
   Genes: WP_072905646.1

54. Amylomaltase (maltotetraose) (AMALT2), EC 2.4.1.25
   Maltose + Maltotetraose → D-Glucose + Maltopentaose  (cytosol)
   Genes: WP_072905646.1

55. Amylomaltase (maltopentaose) (AMALT3), EC 2.4.1.25
   Maltose + Maltopentaose → D-Glucose + Maltohexaose  (cytosol)
   Genes: WP_072905646.1

56. Amylomaltase (maltohexaose) (AMALT4), EC 2.4.1.25
   Maltose + Maltohexaose → D-Glucose + Maltoheptaose  (cytosol)
   Genes: WP_072905646.1

57. Maltodextrin glucosidase (maltoheptaose) (MLTG5), EC 3.2.1.20
   H2O + Maltoheptaose → D-Glucose + Maltohexaose  (cytosol)
   Genes: WP_072908458.1

58. Maltodextrin glucosidase (maltohexaose) (MLTG4), EC 3.2.1.20
   H2O + Maltohexaose → D-Glucose + Maltopentaose  (cytosol)
   Genes: WP_072908458.1

59. Maltodextrin glucosidase (maltopentaose) (MLTG3), EC 3.2.1.74
   H2O + Maltopentaose → D-Glucose + Maltotetraose  (cytosol)
   Genes: WP_072908458.1

60. Maltodextrin glucosidase (maltotetraose) (MLTG2)
   H2O + Maltotetraose → D-Glucose + Maltotriose  (cytosol)
   Genes: WP_072908458.1

61. Maltodextrin glucosidase (maltotriose) (MLTG1), EC 3.2.1.20
   H2O + Maltotriose → D-Glucose + Maltose  (cytosol)
   Genes: WP_072908458.1

Genes: WP_072908325.1, WP_072908235.1, WP_072906099.1, WP_072906101.1, WP_072908306.1, WP_072905646.1, WP_072907138.1, WP_072907669.1, WP_072906706.1, WP_072906658.1, WP_072907944.1, WP_072908002.1, WP_072908045.1, WP_072908674.1, WP_084672357.1, WP_072907877.1, WP_072905164.1, WP_072907952.1, WP_072906902.1, WP_072906662.1, WP_072908307.1, WP_084672303.1, WP_072905142.1, WP_072908458.1, WP_072908429.1, WP_072906668.1, WP_072905140.1, WP_072906940.1, WP_072905992.1, WP_072905994.1, WP_072907189.1, WP_072906486.1, WP_072905937.1, WP_072906695.1, WP_072907883.1, WP_072908140.1, WP_084672431.1, WP_072905736.1, WP_072905737.1, WP_072905739.1, WP_072905741.1, WP_072905458.1, WP_072905722.1, WP_072907600.1, WP_072906597.1, WP_072908490.1, WP_072908498.1, WP_084672532.1, WP_072906193.1